Pathway: Cysteine and methionine metabolism - Mycobacterium stomatepiae
KEGG pathway msto00270
Organism: Mycobacterium stomatepiae (Prokaryotes > Bacteria > Actinomycetota > Mycobacterium)
Projected from a reference pathway through KEGG orthologs, so not all of it need apply to this organism.
Class: Metabolism > Amino acid metabolism

[Methionine biosynthesis, aspartate => homoserine => methionine (module M00017, complete in this genome)]
1. L-Aspartate => 4-Phospho-L-aspartate. ATP + L-Aspartate <=> ADP + 4-Phospho-L-aspartate (R00480, EC 2.7.2.4). Catalysed by aspartate kinase: ask (MSTO_42800).
2. 4-Phospho-L-aspartate => L-Aspartate 4-semialdehyde. L-Aspartate 4-semialdehyde + Orthophosphate + NADP+ <=> 4-Phospho-L-aspartate + NADPH + H+ (R02291, EC 1.2.1.11). Catalysed by aspartate-semialdehyde dehydrogenase: asd (MSTO_42810).
3. L-Aspartate 4-semialdehyde <=> L-Homoserine. L-Homoserine + NAD+ <=> L-Aspartate 4-semialdehyde + NADH + H+ (R01773, EC 1.1.1.3). Catalysed by homoserine dehydrogenase: hom (MSTO_54140). Alternatively: L-Homoserine + NADP+ <=> L-Aspartate 4-semialdehyde + NADPH + H+ (R01775, EC 1.1.1.3). Catalysed by homoserine dehydrogenase: hom.
4. L-Homoserine <=> O-Succinyl-L-homoserine. Succinyl-CoA + L-Homoserine <=> CoA + O-Succinyl-L-homoserine (R01777, EC 2.3.1.46). Catalysed by homoserine O-acetyltransferase/O-succinyltransferase: metX (MSTO_26920).
5. O-Succinyl-L-homoserine => L-Cystathionine. O-Succinyl-L-homoserine + L-Cysteine <=> L-Cystathionine + Succinate (R03260, EC 2.5.1.48). Catalysed by cystathionine gamma-synthase: metB (MSTO_51170).
6. From the product of step 3: L-Homoserine => O-Phospho-L-homoserine. ATP + L-Homoserine <=> ADP + O-Phospho-L-homoserine (R01771, EC 2.7.1.39). Catalysed by homoserine kinase: thrB (MSTO_54160).
7. O-Phospho-L-homoserine => L-Cystathionine. Reaction R13363. No gene is listed for this step.
8. L-Cystathionine => L-Homocysteine. L-Cystathionine + H2O <=> L-Homocysteine + Ammonia + Pyruvate (R01286, EC 4.4.1.13). Catalysed by cysteine-S-conjugate beta-lyase: MSTO_00300, MSTO_61090.
9. L-Homocysteine => L-Methionine. 5-Methyltetrahydrofolate + L-Homocysteine <=> Tetrahydrofolate + L-Methionine (R00946, EC 2.1.1.13). Catalysed by 5-methyltetrahydrofolate--homocysteine methyltransferase: MSTO_02780. Alternatively: 5-Methyltetrahydropteroyltri-L-glutamate + L-Homocysteine <=> Tetrahydropteroyltri-L-glutamate + L-Methionine (R04405, EC 2.1.1.14). Catalysed by 5-methyltetrahydropteroyltriglutamate--homocysteine methyltransferase: metE (MSTO_51800).

[Cysteine biosynthesis, serine => cysteine (module M00021, complete in this genome)]
1. L-Serine <=> O-Acetyl-L-serine. L-Serine + Acetyl-CoA <=> O-Acetyl-L-serine + CoA (R00586, EC 2.3.1.30). Catalysed by serine O-acetyltransferase: MSTO_50450, cysE (MSTO_57940).
2. O-Acetyl-L-serine + Hydrogen sulfide => L-Cysteine. O-Acetyl-L-serine + Hydrogen sulfide <=> L-Cysteine + Acetate (R00897, EC 2.5.1.47). Catalysed by cysteine synthase: MSTO_43420, cysK (MSTO_57950).

[Methionine degradation (module M00035, partly present)]
1. L-Methionine => S-Adenosyl-L-methionine. Orthophosphate + Diphosphate + S-Adenosyl-L-methionine <=> ATP + L-Methionine + H2O (R00177, EC 2.5.1.6). Catalysed by S-adenosylmethionine synthetase: metK (MSTO_13070).
2. S-Adenosyl-L-methionine => S-Adenosyl-L-homocysteine. Reaction R04858. No gene is listed for this step.
3. S-Adenosyl-L-homocysteine => L-Homocysteine. S-Adenosyl-L-homocysteine + H2O <=> Adenosine + L-Homocysteine (R00192, EC 3.13.2.1). Catalysed by adenosylhomocysteinase: ahcY (MSTO_25650).
4. L-Serine + L-Homocysteine => L-Cystathionine. L-Serine + L-Homocysteine <=> L-Cystathionine + H2O (R01290, EC 4.2.1.22). Catalysed by cystathionine beta-synthase: cbs (MSTO_51140).

[Further reactions]
- S-Adenosylmethioninamine => 5'-Methylthioadenosine. S-Adenosylmethioninamine + Putrescine <=> 5'-Methylthioadenosine + Spermidine (R01920, EC 2.5.1.16). Catalysed by spermidine synthase: speE (MSTO_14360).
- 5'-Methylthioadenosine => 5-Methylthio-D-ribose. 5'-Methylthioadenosine + H2O <=> Adenine + 5-Methylthio-D-ribose (R01401, EC 3.2.2.9). Catalysed by adenosylhomocysteine nucleosidase: MSTO_37390.
- 5'-Methylthioadenosine => S-Methyl-5-thio-D-ribose 1-phosphate. 5'-Methylthioadenosine + Orthophosphate <=> Adenine + S-Methyl-5-thio-D-ribose 1-phosphate (R01402, EC 2.4.2.28). Catalysed by 5'-methylthioadenosine phosphorylase: mtnP (MSTO_31060); purine-nucleoside/S-methyl-5'-thioadenosine phosphorylase / adenosine deaminase: MSTO_02520.
- S-Adenosyl-L-homocysteine => S-Ribosyl-L-homocysteine. S-Adenosyl-L-homocysteine + H2O <=> S-Ribosyl-L-homocysteine + Adenine (R00194, EC 3.2.2.9). Catalysed by adenosylhomocysteine nucleosidase: MSTO_37390.
- Methanethiol => L-Methionine. O-Acetyl-L-homoserine + Methanethiol <=> L-Methionine + Acetate (R00651, EC 2.5.1.49). Catalysed by O-acetylhomoserine (thiol)-lyase: metC (MSTO_26910).
- L-Homocysteine => L-Methionine. S-Methyl-L-methionine + L-Homocysteine <=> 2 L-Methionine (R11063, EC 2.1.1.10). Catalysed by homocysteine S-methyltransferase: mmuM (MSTO_56420).
- L-Homoserine => O-Acetyl-L-homoserine. Acetyl-CoA + L-Homoserine <=> CoA + O-Acetyl-L-homoserine (R01776, EC 2.3.1.31). Catalysed by homoserine O-acetyltransferase/O-succinyltransferase: metX.
- O-Acetyl-L-homoserine => L-Homocysteine. O-Acetyl-L-homoserine + Hydrogen sulfide <=> L-Homocysteine + Acetate (R01287, EC 2.5.1.49). Catalysed by O-acetylhomoserine (thiol)-lyase: metC.
- O-Acetyl-L-homoserine => L-Homocysteine. O-Acetyl-L-homoserine + Thiosulfate + Thioredoxin + H+ <=> L-Homocysteine + Sulfite + Thioredoxin disulfide + Acetate (R02026). Catalysed by cystathionine gamma-synthase: metB; O-acetylhomoserine (thiol)-lyase: metC.
- O-Acetyl-L-homoserine => L-Cystathionine. O-Acetyl-L-homoserine + L-Cysteine <=> L-Cystathionine + Acetate (R03217, EC 2.5.1.48). Catalysed by cystathionine gamma-synthase: metB.
- O-Succinyl-L-homoserine => 2-Oxobutanoate. O-Succinyl-L-homoserine + H2O <=> 2-Oxobutanoate + Succinate + Ammonia (R00999, EC 2.5.1.48). Catalysed by cystathionine gamma-synthase: metB.
- 2-Oxobutanoate <=> (S)-2-Aminobutanoate. (S)-2-Aminobutanoate + 2-Oxoglutarate <=> 2-Oxobutanoate + L-Glutamate (R10991, EC 2.6.1.42). Catalysed by branched-chain amino acid aminotransferase: ilvE (MSTO_01860).
- (S)-2-Aminobutanoate => gamma-L-Glutamyl-L-2-aminobutyrate. ATP + L-Glutamate + (S)-2-Aminobutanoate <=> ADP + Orthophosphate + gamma-L-Glutamyl-L-2-aminobutyrate (R10993, EC 6.3.2.2). Catalysed by glutamate---cysteine ligase: egtA (MSTO_42910).
- O-Succinyl-L-homoserine => L-Homocysteine. O-Succinyl-L-homoserine + Hydrogen sulfide <=> L-Homocysteine + Succinate (R01288, EC 2.5.1.48, 2.5.1.-). Catalysed by cystathionine gamma-synthase: metB; O-succinylhomoserine sulfhydrylase: metZ (MSTO_32860).
- L-Cysteine <=> Pyruvate. L-Cysteine + H2O <=> Hydrogen sulfide + Pyruvate + Ammonia (R00782, EC 4.4.1.13). Catalysed by cysteine-S-conjugate beta-lyase: MSTO_00300, MSTO_61090.
- Mercaptopyruvate => Pyruvate. Mercaptopyruvate + Thioredoxin <=> Hydrogen sulfide + Pyruvate + Thioredoxin disulfide (R03105, EC 2.8.1.2). Catalysed by thiosulfate/3-mercaptopyruvate sulfurtransferase: sseB (MSTO_00480), sseA (MSTO_26120), MSTO_46500.
- L-Cystine => Thiocysteine. L-Cystine + H2O <=> Pyruvate + Ammonia + Thiocysteine (R02408, EC 4.4.1.13). Catalysed by cysteine-S-conjugate beta-lyase: MSTO_00300, MSTO_61090.
- L-Serine => Dehydroalanine. L-Serine <=> Dehydroalanine + H2O (R00590, EC 4.3.1.17). Catalysed by L-serine dehydratase: sdaA (MSTO_24200).
- O-Phospho-L-serine <=> 3-Phosphonooxypyruvate. O-Phospho-L-serine + 2-Oxoglutarate <=> 3-Phosphonooxypyruvate + L-Glutamate (R04173, EC 2.6.1.52). Catalysed by phosphoserine aminotransferase: serC (MSTO_48690).
- 3-Phosphonooxypyruvate <=> 3-Phospho-D-glycerate. 3-Phospho-D-glycerate + NAD+ <=> 3-Phosphonooxypyruvate + NADH + H+ (R01513, EC 1.1.1.95). Catalysed by D-3-phosphoglycerate dehydrogenase / 2-oxoglutarate reductase: serA_1 (MSTO_18930), serA2 (MSTO_28510).
- O-Phospho-L-serine => L-Cysteine. O-Phospho-L-serine + Hydrogen sulfide <=> L-Cysteine + Orthophosphate (R07274, EC 2.5.1.47). Catalysed by cysteine synthase: MSTO_43420, cysK.
- 1-Aminocyclopropane-1-carboxylate => 2-Oxobutanoate. 1-Aminocyclopropane-1-carboxylate + H2O <=> 2-Oxobutanoate + Ammonia (R00997, EC 3.5.99.7). Catalysed by 1-aminocyclopropane-1-carboxylate deaminase: MSTO_35490.
- (2R)-3-Sulfolactate <=> 3-Sulfopyruvate. (2R)-3-Sulfolactate + NAD+ <=> 3-Sulfopyruvate + NADH + H+ (R07136, EC 1.1.1.37). Catalysed by malate dehydrogenase: mdh (MSTO_52940).

[Modules complete in this genome]
- Cysteine biosynthesis, serine => cysteine (M00021)
- Methionine biosynthesis, aspartate => homoserine => methionine (M00017)
